Protein lipoylation via endogenous pathway in Polyangium fumosum

Class: Protein modification. Proteins placed by automatic annotation (unreviewed entries).

Sub-pathway: protein N(6)-(lipoyl)lysine from octanoyl-[acyl-carrier-protein]
Step 1 of 2: lipoyl(octanoyl) transferase (EC 2.3.1.181). Genes: lipB (E8A74_30140, A0A4U1J3X1)
  octanoyl-[ACP] + L-lysyl-[protein] = N(6)-octanoyl-L-lysyl-[protein] + holo-[ACP] + H(+) [RHEA:17665]
Step 2 of 2: lipoyl synthase (EC 2.8.1.8). Genes: lipA (E8A74_04405, A0A4U1JKG7)
  [[Fe-S] cluster scaffold protein carrying a second [4Fe-4S](2+) cluster] + N(6)-octanoyl-L-lysyl-[protein] + 2 oxidized [2Fe-2S]-[ferredoxin] + 2 S-adenosyl-L-methionine + 4 H(+) = [[Fe-S] cluster scaffold protein] + N(6)-[(R)-dihydrolipoyl]-L-lysyl-[protein] + 4 Fe(3+) + 2 hydrogen sulfide + 2 5'-deoxyadenosine + 2 L-methionine + 2 reduced [2Fe-2S]-[ferredoxin] [RHEA:16585]
